A KEGG organism pathway
Organism: Uncinocarpus reesii (Eukaryotes > Fungi > Ascomycetes > Eurotiomycetes)
Projected from a reference pathway through KEGG orthologs, so not all of it need apply to this organism.

Reaction sequence 1
1) D-Galactose <=> alpha-D-Galactose (R10619, EC 5.1.3.3). Catalysed by aldose 1-epimerase: UREG_06952, UREG_07289.
2) alpha-D-Galactose => alpha-D-Galactose 1-phosphate. ATP + alpha-D-Galactose <=> ADP + alpha-D-Galactose 1-phosphate (R01092, EC 2.7.1.6). Catalysed by galactokinase: UREG_07362.
3) alpha-D-Galactose 1-phosphate + UDP-glucose <=> UDP-alpha-D-galactose + D-Glucose 1-phosphate. UDP-glucose + alpha-D-Galactose 1-phosphate <=> D-Glucose 1-phosphate + UDP-alpha-D-galactose (R00955, EC 2.7.7.12). Catalysed by UDPglucose--hexose-1-phosphate uridylyltransferase: UREG_02442.
4) UDP-alpha-D-galactose <=> UDP-glucose. UDP-glucose <=> UDP-alpha-D-galactose (R00291, EC 5.1.3.2). Catalysed by UDP-glucose 4-epimerase: UREG_00714.

Further reactions
- UDP-alpha-D-galactose <=> UDP-alpha-D-galactofuranose (R00505, EC 5.4.99.9). Catalysed by UDP-galactopyranose mutase: UREG_07253.
- D-Tagatose 6-phosphate <=> D-Tagatose 1,6-bisphosphate. D-Tagatose 6-phosphate + ATP <=> D-Tagatose 1,6-bisphosphate + ADP (R03236, EC 2.7.1.11). Catalysed by 6-phosphofructokinase 1: UREG_02793.
- D-Tagatose 6-phosphate <=> D-Tagatose 1,6-bisphosphate. CTP + D-Tagatose 6-phosphate <=> CDP + D-Tagatose 1,6-bisphosphate (R03237, EC 2.7.1.11). Catalysed by 6-phosphofructokinase 1: UREG_02793.
- D-Tagatose 6-phosphate <=> D-Tagatose 1,6-bisphosphate. UTP + D-Tagatose 6-phosphate <=> UDP + D-Tagatose 1,6-bisphosphate (R03238, EC 2.7.1.11). Catalysed by 6-phosphofructokinase 1: UREG_02793.
- D-Tagatose 6-phosphate <=> D-Tagatose 1,6-bisphosphate. ITP + D-Tagatose 6-phosphate <=> IDP + D-Tagatose 1,6-bisphosphate (R03239, EC 2.7.1.11). Catalysed by 6-phosphofructokinase 1: UREG_02793.
- alpha-D-Glucose <=> alpha-D-Glucose 6-phosphate. ATP + alpha-D-Glucose <=> ADP + alpha-D-Glucose 6-phosphate (R01786, EC 2.7.1.1). Catalysed by hexokinase: UREG_00948, UREG_01635, UREG_04499, UREG_06121, UREG_06287.
- D-Glucose 1-phosphate <=> UDP-glucose. UTP + D-Glucose 1-phosphate <=> Diphosphate + UDP-glucose (R00289, EC 2.7.7.9). Catalysed by UTP--glucose-1-phosphate uridylyltransferase: UREG_01688.
- D-Glucose 1-phosphate <=> alpha-D-Glucose 6-phosphate (R00959, EC 5.4.2.2). Catalysed by phosphoglucomutase: UREG_06209, UREG_07404.

This pathway is Galactose metabolism - Uncinocarpus reesii.
KEGG pathway ure00052
Class: Metabolism > Carbohydrate metabolism

Modules complete in this genome
- Galactose degradation, Leloir pathway, galactose => alpha-D-glucose-1P (M00632)
- UDP-Gal biosynthesis, Gal => UDP-Gal (M00554)
- UDP-Galf biosynthesis, UDP-Glc => UDP-Galf (M01004)
